Organism: Brevibacterium casei. Proteins placed by automatic annotation (unreviewed entries).

Sub-pathway: D-glyceraldehyde 3-phosphate and beta-D-fructose 6-phosphate from D-ribose 5-phosphate and D-xylulose 5-phosphate (non-oxidative stage)
Step 2 of 3: transaldolase (EC 2.2.1.2). Genes: tal (I6H47_12775, A0A7T3ZXT7)
  D-sedoheptulose 7-phosphate + D-glyceraldehyde 3-phosphate = D-erythrose 4-phosphate + beta-D-fructose 6-phosphate [RHEA:17053]

Sub-pathway: D-ribulose 5-phosphate from D-glucose 6-phosphate (oxidative stage)
Step 3 of 3: phosphogluconate dehydrogenase (NADP(+)-dependent, decarboxylating) (EC 1.1.1.44). Genes: gndA (I6H47_16410, A0A7T4DIG2)
  6-phospho-D-gluconate + NADP(+) = D-ribulose 5-phosphate + CO2 + NADPH [RHEA:10116]

Pathway: pentose phosphate pathway (carbohydrate degradation) in Brevibacterium casei.
